Protein sumoylation in Camponotus floridanus

Class: Protein modification. Proteins placed by automatic annotation (unreviewed entries).

Other members. Genes: EAG_07484 (E2A8Z0), EAG_15849 (E2ACM6), EAG_04320 (E2AHP7)
